Pathway: Proteasome - Mycobacterium heckeshornense
KEGG pathway mhek03050
Organism: Mycobacterium heckeshornense (Prokaryotes > Bacteria > Actinomycetota > Mycobacterium)
The steps and any description are KEGG's general ones. This genome's genes are matched to them by orthology.
Class: Genetic Information Processing > Folding, sorting and degradation

Genes
- mpa (JMUB5695_02248): proteasome-associated ATPase [K13527]
- prcA (JMUB5695_02253): proteasome subunit alpha [K03432; EC 3.4.25.1]
- prcB (JMUB5695_02252): proteasome subunit beta [K03433; EC 3.4.25.1]
